MapMan bin: Cell division > cell cycle organisation > sister chromatid separation > spindle assembly checkpoint machinery > checkpoint protein (MAD3/BUBR1)
Species: Manihot esculenta
Database: MapMan bin assignment (MapMan store resource 540)
Identifier: 13.2.5.5.5
Parent bin: Cell division > cell cycle organisation > sister chromatid separation > spindle assembly checkpoint machinery

Genes assigned to this bin (2):
- LOC110616053 (mitotic spindle checkpoint protein BUBR1)
- LOC110624603 (probable inactive serine/threonine-protein kinase bub1)
